AGORA2 Gottschalkia acidurici 9a: Pentose phosphate pathway
Organism: Gottschalkia acidurici 9a
9 reactions and 9 genes.
Reactions are grouped by the subsystem they have in other AGORA2 strains.

- 2-deoxy-D-ribose 5-phosphate(2-) <-> Acetaldehyde + Glyceraldehyde 3-phosphate in the cytoplasm. 2-Deoxy-D-ribose-5-phosphate acetaldehyde-lyase (EC 4.1.2.4), encoded by Gottschalkia_acidurici_9a__.RAST.CDS.1289. MetaNetX MNXR50871.
- Glyceraldehyde 3-phosphate + Sedoheptulose 7-phosphate <-> D-Erythrose 4-phosphate + D-Fructose 6-phosphate in the cytoplasm. Transaldolase (EC 2.2.1.2), encoded by Gottschalkia_acidurici_9a__.RAST.CDS.184. KEGG R01827; MetaNetX MNXR104715.
- Sedoheptulose 1,7-bisphosphate <-> Dihydroxyacetone phosphate + D-Erythrose 4-phosphate in the cytoplasm. Sedoheptulose 1,7-bisphosphate D-glyceraldehyde-3-phosphate-lyase (EC 4.1.2.13), encoded by Gottschalkia_acidurici_9a__.RAST.CDS.183. MetaNetX MNXR2186.
- D-Erythrose 4-phosphate + D-xylulose 5-phosphate(2-) <-> D-Fructose 6-phosphate + Glyceraldehyde 3-phosphate in the cytoplasm. Transketolase (EC 2.2.1.1), encoded by Gottschalkia_acidurici_9a__.RAST.CDS.2170 or Gottschalkia_acidurici_9a__.RAST.CDS.2171. KEGG R01830; MetaNetX MNXR104869.
- alpha-D-Ribose 5-phosphate + D-xylulose 5-phosphate(2-) <-> Glyceraldehyde 3-phosphate + Sedoheptulose 7-phosphate in the cytoplasm. Transketolase (EC 2.2.1.1), encoded by Gottschalkia_acidurici_9a__.RAST.CDS.2170 or Gottschalkia_acidurici_9a__.RAST.CDS.2171. MetaNetX MNXR104868.
- ATP + Sedoheptulose 7-phosphate -> ADP + proton + Sedoheptulose 1,7-bisphosphate in the cytoplasm. ATPSedoheptulose 7-phosphate 1-phosphotransferase (EC 2.7.1.11), encoded by Gottschalkia_acidurici_9a__.RAST.CDS.2116. MetaNetX MNXR4174.
- ATP + alpha-D-Ribose 5-phosphate <-> AMP + proton + 5-Phospho-alpha-D-ribose 1-diphosphate in the cytoplasm. Phosphoribosylpyrophosphate Synthetase (EC 2.7.6.1), encoded by Gottschalkia_acidurici_9a__.RAST.CDS.2495. MetaNetX MNXR103215.
- alpha-D-Ribose 5-phosphate <-> D-ribulose 5-phosphate(2-) in the cytoplasm. Ribose-5-Phosphate Isomerase (EC 5.3.1.6), encoded by Gottschalkia_acidurici_9a__.RAST.CDS.197. MetaNetX MNXR104084.
- D-ribulose 5-phosphate(2-) <-> D-xylulose 5-phosphate(2-) in the cytoplasm. Ribulose 5-Phosphate 3-Epimerase (EC 5.1.3.1), encoded by Gottschalkia_acidurici_9a__.RAST.CDS.1755. KEGG R01529; MetaNetX MNXR104083.

Genes: Gottschalkia_acidurici_9a__.RAST.CDS.1289, Gottschalkia_acidurici_9a__.RAST.CDS.183, Gottschalkia_acidurici_9a__.RAST.CDS.2116, Gottschalkia_acidurici_9a__.RAST.CDS.2495, Gottschalkia_acidurici_9a__.RAST.CDS.1755, Gottschalkia_acidurici_9a__.RAST.CDS.197, Gottschalkia_acidurici_9a__.RAST.CDS.184, Gottschalkia_acidurici_9a__.RAST.CDS.2170, Gottschalkia_acidurici_9a__.RAST.CDS.2171